Translation factors in Winogradskyella PG-2

Genome GCF_000828715.1 (Bacteroidota); 11 of 21 orthologous groups present.

- SUI1, Translation initiation factor 1 (eIF-1/SUI1) (COG0023): WPG_RS14900 (WP_045474124.1, 109 aa)
- TufA, Translation elongation factor EF-Tu, a GTPase (COG0050): WPG_RS11885 (WP_045472888.1, 395 aa)
- Pth, Peptidyl-tRNA hydrolase (COG0193; EC 3.1.1.29): WPG_RS05195 (WP_045475209.1, 210 aa)
  an N-acyl-L-alpha-aminoacyl-tRNA + H2O = an N-acyl-L-amino acid + a tRNA + H(+)
- PrfA, Protein chain release factor RF1 (COG0216): WPG_RS01795 (WP_045468604.1, 358 aa)
- Efp, Translation elongation factor P (EF-P)/translation initiation factor 5A (eIF-5A) (COG0231): WPG_RS15515 (WP_045474332.1, 188 aa)
- Tsf, Translation elongation factor EF-Ts (COG0264): WPG_RS04750 (WP_045470026.1, 324 aa)
- InfC, Translation initiation factor IF-3 (COG0290): WPG_RS01205 (WP_231850234.1, 171 aa)
- FusA, Translation elongation factor EF-G, a GTPase (COG0480): WPG_RS02650 (WP_045469018.1, 708 aa)
- InfB, Translation initiation factor IF-2, a GTPase (COG0532): WPG_RS04460 (WP_045469880.1, 905 aa)
- PrfB, Protein chain release factor PrfB (COG1186): WPG_RS07230 (WP_045470890.1, 231 aa), WPG_RS07980 (WP_045471134.1, 134 aa), WPG_RS14430 (WP_144374488.1, 369 aa)
- PrfC, Peptide chain release factor RF-3 (COG4108): WPG_RS11970 (WP_045472927.1, 528 aa)
Not found in this genome: InfA (COG0361), SUI2 (COG1093), GCD2 (COG1184), eRF1 (COG1503), GCD7 (COG1601), TIF6 (COG1976), EFB1 (COG2092), SelB (COG3276), TEF1 (COG5256), GCD11 (COG5257)
